Protein biosynthesis > translation elongation > eEF1 aminoacyl-tRNA binding factor activity > aminoacyl-tRNA binding factor (eEF1A)
Fragaria vesca, MapMan bin assignment (PLAZA 5.0)

Identifier: 17.5.1.1
Parent bin: Protein biosynthesis > translation elongation > eEF1 aminoacyl-tRNA binding factor activity

Genes assigned to this bin (3):
- FvH4_7g20050
- FvH4_3g33150
- FvH4_3g33060
